# Porphyrin metabolism - Blattabacterium Cpu (Cryptocercus punctulatus)
KEGG pathway bcp00860
Organism: Blattabacterium Cpu (Cryptocercus punctulatus) (Prokaryotes > Bacteria > Bacteroidota > Blattabacterium)
The steps and any description are KEGG's general ones. This genome's genes are matched to them by orthology.
Class: Metabolism > Metabolism of cofactors and vitamins

[Reactions]
- L-Glutamate => L-Glutamyl-tRNA(Glu). tRNA(Glu) + L-Glutamate + ATP <=> L-Glutamyl-tRNA(Glu) + Diphosphate + AMP (R05578, EC 6.1.1.17). Catalysed by glutamyl-tRNA synthetase: gltX (BLBCPU_316).
- Hydroxymethylbilane => Uroporphyrinogen III. Hydroxymethylbilane <=> Uroporphyrinogen III + H2O (R03165, EC 4.2.1.75). Catalysed by uroporphyrinogen-III synthase: hemD (BLBCPU_272).
